Pathway: Mycolic acid biosynthesis - Chromohalobacter israelensis
KEGG pathway csa00074
Organism: Chromohalobacter israelensis (Prokaryotes > Bacteria > other Gammaproteobacteria > Chromohalobacter)
Genes are placed on KEGG's reference pathway by orthology. The organism may not use every step.
Class: Metabolism > Lipid metabolism

[Reactions]
- Malonyl-CoA + Acyl-carrier protein => Malonyl-[acyl-carrier protein]. Malonyl-CoA + Acyl-carrier protein <=> CoA + Malonyl-[acyl-carrier protein] (R01626, EC 2.3.1.39). Catalysed by [acyl-carrier-protein] S-malonyltransferase: Csal_1600.
- Apo-[acyl-carrier protein] => Acyl-carrier protein. CoA + Apo-[acyl-carrier protein] <=> Adenosine 3',5'-bisphosphate + Acyl-carrier protein (R01625, EC 2.7.8.7). Catalysed by enterobactin synthetase component D / holo-[acyl-carrier protein] synthase: Csal_1057.

[Other genes on the map]
- /: holo-[acyl-carrier protein] synthase [EC:6.3.2.14 2.7.8.7]
- Csal_1602: acyl carrier protein [K02078]
- Csal_2749: acyl carrier protein, putative [K02078]
